MapMan bin: RNA processing > pre-mRNA splicing > U2-type-intron-specific major spliceosome > U1 small nuclear ribonucleoprotein particle (snRNP) > accessory protein activities > pre-mRNA-processing protein (PRP39)
Species: Coffea canephora
Database: MapMan bin assignment (PLAZA 5.0)
Identifier: 16.2.1.1.5.3
Parent bin: RNA processing > pre-mRNA splicing > U2-type-intron-specific major spliceosome > U1 small nuclear ribonucleoprotein particle (snRNP) > accessory protein activities

Genes assigned to this bin (3):
- Cc00_g03280
- Cc01_g17830
- Cc01_g17840
